Acylcarnitine 9-(3,4-dimethyl-5-propylfuran-2-yl)nonanoylcarnitine (SMP0123467, PW124923)

Organism: Homo sapiens
Category: Metabolic

Description:
9-(3,4-dimethyl-5-propylfuran-2-yl)nonanoylcarnitine is an acylcarnitine. The general role of acylcarnitines is to transport acyl-groups, organic acids and fatty acids, from the cytoplasm into the mitochondria so that they can be broken down to produce energy. As part of this process, 9-(3,4-dimethyl-5-propylfuran-2-yl)nonanoic acid is first transported into the cell via the long-chain fatty acid transport protein 1 (FATP1). Once inside the cell it undergoes a reaction to form an acyl-CoA derivative called 9-(3,4-dimethyl-5-propylfuran-2-yl)nonanoyl-CoA. This reaction is facilitated by the long-chain fatty-acid CoA ligase 1 protein, which adds a CoA moiety to appropriate acyl groups. Many acyl-CoA groups will then further react with other zwitterionic compounds such as carnitine (to form acylcarnitines) and amino acids (to form acyl amides). The carnitine needed to form acylcarnitines inside the cell is transported into the cell by the organic cation/carnitine transporter 2. In forming an acylcarnitine derivative, 9-(3,4-dimethyl-5-propylfuran-2-yl)nonanoyl-CoA reacts with L-carnitine to form 9-(3,4-dimethyl-5-propylfuran-2-yl)nonanoylcarnitine. This reaction is catalyzed by carnitine O-palmitoyltransferase. This enzyme resides in the mitochondrial outer membrane. While this reaction takes place, the 9-(3,4-dimethyl-5-propylfuran-2-yl)nonanoylcarnitine is moved into the mitochondrial intermembrane space. Following the reaction, the newly synthesized acylcarnitine is transported into the mitochondrial matrix by a mitochondrial carnitine/acylcarnitine carrier protein found in the mitochondrial inner membrane. Once in the matrix, 9-(3,4-dimethyl-5-propylfuran-2-yl)nonanoylcarnitine can react with the carnitine O-palmitoyltransferase 2 enzyme found in the mitochondrial inner membrane to once again form 9-(3,4-dimethyl-5-propylfuran-2-yl)nonanoyl-CoA and L-carnitine. 9-(3,4-dimethyl-5-propylfuran-2-yl)nonanoyl-CoA then enters into the mitochondrial beta-oxidation pathway to form aceytl-CoA. Acetyl-CoA can go on to enter the TCA cycle, or it can react with L-carnitine to form L-acetylcarnitine in a reaction catalyzed by Carnitine O-acetyltransferase. This reaction can occur in both directions, and L-acetylcarnitine and CoA can react to form acetyl-CoA and L-carnitine in certain circumstances. Finally, acetyl-CoA in the cytosol can be catalyzed by acetyl-CoA carboxylase 1 to form malonyl-CoA, which inhibits the action of carnitine O-palmitoyltransferase 1, thereby preventing 9-(3,4-dimethyl-5-propylfuran-2-yl)nonanoylcarnitine from forming and thereby preventing it from being transported into the mitochondria.

Proteins:
Carnitine O-palmitoyltransferase 1, liver isoform (CPT1A, P50416); Long-chain fatty acid transport protein 1 (SLC27A1, Q6PCB7); Mitochondrial carnitine/acylcarnitine carrier protein (SLC25A20, O43772); Long-chain-fatty-acid--CoA ligase 1 (ACSL1, P33121); Acetyl-CoA carboxylase 1 (ACACA, Q13085); Malonyl-CoA decarboxylase, mitochondrial (MLYCD, O95822); Carnitine O-palmitoyltransferase 2, mitochondrial (CPT2, P23786); Carnitine O-acetyltransferase (CRAT, P43155); Transporter

Genes in the diagram:
SLC22A5

Compounds and other labels in the diagram:
9-(3,4-dimethyl-5-propylfuran-2-yl)nonanoic acid; Acetyl-CoA; Adenosine monophosphate; Adenosine triphosphate; Biotin; Carbon dioxide; Coenzyme A; Fatty Acids; L-Acetylcarnitine; L-Carnitine; Magnesium; Malonyl-CoA; Manganese; Pyrophosphate

Reactions among these elements:
1. Malonyl-CoA => Acetyl-CoA + Carbon dioxide; catalysed by Malonyl-CoA decarboxylase, mitochondrial (MLYCD)
2. Acetyl-CoA + L-Carnitine <=> L-Acetylcarnitine + Coenzyme A; catalysed by Carnitine O-acetyltransferase (CRAT)
3. L-Acetylcarnitine + L-Carnitine => Acetyl-CoA + Coenzyme A; catalysed by Carnitine O-acetyltransferase (CRAT)
4. Acetyl-CoA => Malonyl-CoA; catalysed by Acetyl-CoA carboxylase 1 (ACACA)

References:
PMID 1607358, PMID 8584017, PMID 14702039, PMID 12189492, PMID 7892212